# Dse
Organism: Rattus norvegicus (translated from human by orthology)
Evidence: text mining, prediction, high-throughput screens or automatic expansion of pathway diagrams; not curated as such by hand
Identifier: A0A0G2JU02

Text-mined or predicted regulation:
- Transcription factors without a cited paper, each regulates transcription of Dse: A0A8I5ZMQ8, A6HC66, E2f4, Esr1, Gata2, Gata3, Hnf4a, Spi1, Tfap2c [PAZAR, DoRothEA confidence D]; A0A8I6ADX8, A6IUK8, A6JMJ5, Atf2, Bcl6, Creb1, Crem, Fos, Foxj2, Gtf2b, Mef2a, Mxi1, Nfatc1, Snapc4, Sp1, Sp4, Tcf7, Tp63, Yy1, Zfx [ReMap, DoRothEA confidence D]; A6K2T4 [ENCODE-proximal, ReMap, DoRothEA confidence D]; Egr1 [HOCOMOCO, PAZAR, DoRothEA confidence C]; Foxa1 [HOCOMOCO, JASPAR, PAZAR, DoRothEA confidence C]; Mafb [ARACNe-GTEx, HOCOMOCO, ReMap, DoRothEA confidence B]; Meis1 [HOCOMOCO, ReMap, DoRothEA confidence C]; Rfx1 [JASPAR, ReMap, DoRothEA confidence C]; Tal1 [ARACNe-GTEx, PAZAR, DoRothEA confidence D]; Tp53 [PAZAR, ReMap, DoRothEA confidence B]